Organism: Nocardia donostiensis. Proteins placed by automatic annotation (unreviewed entries).

Sub-pathway: menaquinol from 1,4-dihydroxy-2-naphthoate
Step 1 of 2: 1,4-dihydroxy-2-naphthoate polyprenyltransferase (EC 2.5.1.74). Genes: menA (B0T46_19515, A0A1V2TCD0)
  an all-trans-polyprenyl diphosphate + 1,4-dihydroxy-2-naphthoate + H(+) = a 2-demethylmenaquinol + CO2 + diphosphate [RHEA:26478]
Step 2 of 2: demethylmenaquinone methyltransferase (EC 2.1.1.163). Genes: menG (B0T46_19450, A0A1W0AYN8)
  a 2-demethylmenaquinol + S-adenosyl-L-methionine = a menaquinol + S-adenosyl-L-homocysteine + H(+) [RHEA:42640]

Not placed at a step:
Member: o-succinylbenzoate synthase (EC 4.2.1.113). Genes: menC (B0T46_22170, A0A1V2TAU1)
  (1R,6R)-6-hydroxy-2-succinyl-cyclohexa-2,4-diene-1-carboxylate = 2-succinylbenzoate + H2O [RHEA:10196]
Member: 2-succinyl-5-enolpyruvyl-6-hydroxy-3-cyclohexene-1-carboxylic-acid synthase (EC 2.2.1.9). Genes: menD (B0T46_19500, A0A1V2TCB7)
  isochorismate + 2-oxoglutarate + H(+) = 5-enolpyruvoyl-6-hydroxy-2-succinyl-cyclohex-3-ene-1-carboxylate + CO2 [RHEA:25593]
Member: 1,4-dihydroxy-2-naphthoyl-CoA synthase (EC 4.1.3.36). Genes: menB (B0T46_19485, A0A1W0BCA0)
  2-succinylbenzoyl-CoA + H(+) = 1,4-dihydroxy-2-naphthoyl-CoA + H2O [RHEA:26562]

Pathway: menaquinone biosynthesis (quinol/quinone metabolism) in Nocardia donostiensis.
